83262.18 (emmamglass/ProbioticsAndWomensHealth): Vitamin B6 metabolism
Organism: Mycobacteroides immunogenum
9 reactions and 7 genes.
The model file names no subsystems; reactions are grouped by the subsystem or pathway that their identifiers have in BiGG, VMH, KEGG or MetaCyc, so a group may be only a fragment of its pathway.
Identifiers like rhj:HZY79_12550 are KEGG genes, often of other species, which seem to stand in for this genome's matching genes.

1. NAD-dependent threonine 4-phosphate dehydrogenase (rxn03951_c), EC 1.1.1.262
   4-(Phosphonooxy)-threonine + NAD <=> 2-Amino-3-oxo-4-phosphonooxybutyrate + NADH + H+  (cytosol)
   Genes: rhj:HZY79_12550

2. rxn05116 (rxn05116_c)
   H+ + 2-Amino-3-oxo-4-phosphonooxybutyrate => 3-Amino-2-oxopropyl phosphate + CO2  (cytosol)
   Genes: rhj:HZY79_12550

3. O-Phospho-4-hydroxy-L-threonine:2-oxoglutarate aminotransferase (rxn03445_c), EC 2.6.1.52
   4-(Phosphonooxy)-threonine + 2-Oxoglutarate <=> 2-Oxo-3-hydroxy-4-phosphobutanoate + L-Glutamate  (cytosol)
   Genes: miz:BAB75_04995

4. PYRIDOXINE-4-DEHYDROGENASE-RXN (rxn38275_c), EC 1.1.1.65
   Pyridoxol + NADP <=> Pyridoxal + NADPH + H+  (cytosol)
   Genes: bur:Bcep18194_B2855 or miz:BAB75_08440

5. 1.4.3.5 (Plastidal) (rxn38693_c)
   Pyridoxine phosphate + O2 => Pyridoxal phosphate + H2O2  (cytosol)
   Genes: miz:BAB75_05020 or miz:BAB75_21860

6. 1.4.3.5 (Plastidal) (rxn31960_c)
   H2O + O2 + Pyridoxamine phosphate => NH3 + Pyridoxal phosphate + H2O2  (cytosol)
   Genes: miz:BAB75_05020 or miz:BAB75_21860

7. Pyridoxine:oxygen oxidoreductase (deaminating) (rxn01252_c), EC 1.1.3.12, 1.4.3.5
   O2 + Pyridoxol => H2O2 + Pyridoxal  (cytosol)
   Genes: miz:BAB75_05020 or miz:BAB75_21860

8. Pyridoxamine:oxygen oxidoreductase (deaminating) (rxn01251_c), EC 1.4.3.5
   PM + H2O + O2 => NH3 + H2O2 + Pyridoxal  (cytosol)
   Genes: miz:BAB75_05020 or miz:BAB75_21860

9. O-Phospho-4-hydroxy-L-threonine phospho-lyase (adding water) (rxn03446_c), EC 4.2.3.1
   H2O + 4-(Phosphonooxy)-threonine => 4-Hydroxy-L-threonine + Phosphate  (cytosol)
   Genes: miz:BAB75_07755

Genes: rhj:HZY79_12550, miz:BAB75_04995, bur:Bcep18194_B2855, miz:BAB75_08440, miz:BAB75_05020, miz:BAB75_21860, miz:BAB75_07755